L-leucine biosynthesis in Methylocella tundrae

Class: Amino-acid biosynthesis. Proteins placed by automatic annotation (unreviewed entries).

Sub-pathway: L-leucine from 3-methyl-2-oxobutanoate
Step 1 of 4: 2-isopropylmalate synthase (EC 2.3.3.13). Genes: leuA (MPC4_40135, A0A8B6MBT0)
  3-methyl-2-oxobutanoate + acetyl-CoA + H2O = (2S)-2-isopropylmalate + CoA + H(+) [RHEA:21524]
Step 2 of 4: 3-isopropylmalate dehydratase (EC 4.2.1.33). Genes: leuD (MPC4_30202, A0A8B6M8B3), leuC (MPC4_40102, A0A8B6MAF3)
  (2R,3S)-3-isopropylmalate = (2S)-2-isopropylmalate [RHEA:32287]
Step 3 of 4: 3-isopropylmalate dehydrogenase (EC 1.1.1.85). Genes: leuB (MPC4_100043, A0A4U8YXJ4)
  (2R,3S)-3-isopropylmalate + NAD(+) = 4-methyl-2-oxopentanoate + CO2 + NADH [RHEA:32271]
Step 4 of 4: branched-chain-amino-acid transaminase (EC 2.6.1.42). Genes: ilvE (MPC4_90094, A0A8B6MDA3)
  L-valine + 2-oxoglutarate = 3-methyl-2-oxobutanoate + L-glutamate [RHEA:24813]
  L-leucine + 2-oxoglutarate = 4-methyl-2-oxopentanoate + L-glutamate [RHEA:18321]
  L-isoleucine + 2-oxoglutarate = (S)-3-methyl-2-oxopentanoate + L-glutamate [RHEA:24801]
